vitamin E biosynthesis (tocotrienols)

Organism: Zea mays HP301
Source: MaizeGDB_E2P2_HP301 E2P2 pathway table (computationally predicted pathway/genome database)

Steps:
1. geranylgeranyl diphosphate + homogentisate + H+ => diphosphate + 2-methyl-6-geranylgeranyl-1,4-benzoquinol + CO2 (EC 2.5.1.116; RXN-14929)
   enzyme: homogentisate geranylgeranyltransferase, encoded by Zm00027ab121780, Zm00027ab386810, Zm00027ab391850
2. 2-methyl-6-geranylgeranyl-1,4-benzoquinol => δ-tocotrienol (EC 5.5.1.24; RXN-14921)
   enzyme: tocopherol cyclase, encoded by Zm00027ab241920
3. S-adenosyl-L-methionine + δ-tocotrienol => S-adenosyl-L-homocysteine + β-tocotrienol + H+ (EC 2.1.1.95; RXN-14919)
   enzyme: tocopherol C-methyltransferase, encoded by Zm00027ab140560, Zm00027ab256430, Zm00027ab397370
4. S-adenosyl-L-methionine + 2-methyl-6-geranylgeranyl-1,4-benzoquinol => S-adenosyl-L-homocysteine + 2,3-dimethyl-6-geranylgeranyl-1,4-benzoquinol + H+ (EC 2.1.1.295; RXN-14917)
   enzyme: 2-methyl-6-phytyl-1,4-hydroquinone methyltransferase, encoded by Zm00027ab032320
   follows step 1
5. 2,3-dimethyl-6-geranylgeranyl-1,4-benzoquinol => γ-tocotrienol (EC 5.5.1.24; RXN-14922)
   no enzyme is linked to this step in the database
6. S-adenosyl-L-methionine + γ-tocotrienol => S-adenosyl-L-homocysteine + α-tocotrienol + H+ (EC 2.1.1.95; RXN-14918)
   no enzyme is linked to this step in the database

Genes (8): Zm00027ab121780, Zm00027ab386810, Zm00027ab391850, Zm00027ab241920, Zm00027ab140560, Zm00027ab256430, Zm00027ab397370, Zm00027ab032320

Identifier: PWY-7436
Synonyms: tocotrienol biosynthesis
Pathway class: Quinol and Quinone Biosynthesis; Vitamin Biosynthesis
Linked pathways: geranylgeranyl diphosphate -> geranylgeranyl diphosphate biosynthesis; homogentisate -> L-phenylalanine biosynthesis III (cytosolic, plants) -> 4-hydroxyphenylpyruvate biosynthesis
Evidence in the reference record: experimental
References: PMID 8827691, 23733887, 12897790, 8464850, 21223386, 22763462, 18810749, 17110122, 526275

Summary (from the reference record of this pathway):
The term vitamin E (tocochromenols) is a collective term for the eight forms of tocotrienols and tocopherols, each existing as α, β, γ, and δ species. Structurally tocotrienols and tocopherols differ only in the degree of unsaturation of their side-chain. The tocotrienol chain comprises three trans-double bonds, whereas the tocopherol chain is fully saturated. In addition, the α, β, γ, and δ species of both compound groups vary in the methylation pattern of the chromanol ring [PMID 12897790]. The tocotrienols are mostly found in monocots and a few dicots [PMID 17110122] whereas tocopherols are wider spread in the plant kingdom and dominate in the dicots [PMID 8827691]. Tocotrienols are known as potent antioxidant and because of that have been appreciated for their nutritive value in human food and animal fodder [PMID 8464850]. Moreover, health-promoting assets of tocotrienols such as anticancer properties [PMID 22095072] made this compound group commercially interesting as nutraceuticals. The biosynthetic pathway of tocotrienols (this pathway) only differs in one step from the biosynthesis of tocopherols (see vitamin E biosynthesis (tocopherols)). The first committed step of the pathway catalyzed by the homogentisate geranylgeranyl transferase (HGGT) is characterized by the high acceptance of geranylgeranyl diphosphate over the similar phytyl diphosphate which leads the way into tocopherol biosynthesis [PMID 12897790, 21223386]. All other enzymes after this step, i.e. tocopherol cyclases [PMID 18810749, 23733887] and tocopherol methyltransferases [PMID 22763462] can work with either one of the precursors and produce either tocotrienols, tocopherols or a mixture of both. This could also be demonstrated by introducing barley HGGT to species which do not produce tocotrienols, e.g. Arabidopsis, corn and tobacco. As a result of the transformation the transgenic plants produced predominantly tocotrienols and enhanced the overall production of vitamin E in those species [PMID 12897790, 21223386, 18810749, 526275].
